AMP biosynthesis via de novo pathway in Methylobacter tundripaludum

Class: Purine metabolism. Proteins placed by automatic annotation (unreviewed entries).

Sub-pathway: AMP from IMP
Step 1 of 2: adenylosuccinate synthase (EC 6.3.4.4). Genes: purA (B0F88_102197, A0A2S6H6Y1)
  IMP + L-aspartate + GTP = N(6)-(1,2-dicarboxyethyl)-AMP + GDP + phosphate + 2 H(+) [RHEA:15753]
Step 2 of 2: adenylosuccinate lyase (EC 4.3.2.2). Genes: B0F88_11459 (A0A2S6GPX3)
  (2S)-2-[5-amino-1-(5-phospho-beta-D-ribosyl)imidazole-4-carboxamido]succinate = 5-amino-1-(5-phospho-beta-D-ribosyl)imidazole-4-carboxamide + fumarate [RHEA:23920]
  N(6)-(1,2-dicarboxyethyl)-AMP = fumarate + AMP [RHEA:16853]
